MapMan bin: Vesicle trafficking > post-Golgi trafficking > clathrin coated vesicle (CCV) machinery > clathrin triskelion structure > light chain
Species: Calamus simplicifolius
Database: MapMan bin assignment (PLAZA 5.0)
Identifier: 22.3.1.1.2
Parent bin: Vesicle trafficking > post-Golgi trafficking > clathrin coated vesicle (CCV) machinery > clathrin triskelion structure

Genes assigned to this bin (5):
CALSI_Maker00002753, CALSI_Maker00014997, CALSI_Maker00035063, CALSI_Maker00026225, CALSI_Maker00047884
